# Cell cycle organisation > mitosis and meiosis > meiotic recombination > meiotic crossover > FIGL1-FLIP meiotic crossover regulator complex > ATPase component FIGL1

Organism: Calamus simplicifolius
Source: MapMan bin assignment (PLAZA 5.0)

Genes assigned to this bin (1):
- CALSI_Maker00010405

Identifier: 13.3.5.5.5.1
Parent bin: Cell cycle organisation > mitosis and meiosis > meiotic recombination > meiotic crossover > FIGL1-FLIP meiotic crossover regulator complex
